One subsystem of Lelliottia_amnigena_S32_bc32_testmultiplegenomes (TheMEMOLab/SalmonMicrobialGenomeAtlas_SMGA), a genome-scale metabolic model of Lelliottia amnigena: 19 reactions and 22 genes.
The model file names no subsystems; reactions are grouped by the subsystem or pathway that their identifiers have in BiGG, VMH, KEGG or MetaCyc, so a group may be only a fragment of its pathway.

- H2O + Phosphoenolpyruvate + D-Arabinose 5-phosphate -> Phosphate + 3-Deoxy-D-manno-octulosonate 8-phosphate in the cytosol. phosphoenolpyruvate D arabinose 5 phosphate C 1 carboxyvinyltransferase phosphate hydrolysing 2 carboxy 2 oxoethyl forming (EC 2.5.1.55, 4.1.2.16), encoded by Lelliottia_amnigena_S32_bc32__testmultiplegenomes.RAST.CDS.5199 or Lelliottia_amnigena_S32_bc32__testmultiplegenomes.RAST.CDS.5200.
- H2O + 3-Deoxy-D-manno-octulosonate 8-phosphate -> Phosphate + 3-Deoxy-D-manno-2-octulosonate in the cytosol. 3 Deoxy D manno octulosonate 8 phosphate 8 phosphohydrolase (EC 3.1.3.45), encoded by Lelliottia_amnigena_S32_bc32__testmultiplegenomes.RAST.CDS.3349.
- CTP + 3-Deoxy-D-manno-2-octulosonate -> H+ + Diphosphate + CMP-3-deoxy-D-manno-octulosonate in the cytosol. CTP 3 deoxy D manno octulosonate cytidylyltransferase (EC 2.7.7.38), encoded by Lelliottia_amnigena_S32_bc32__testmultiplegenomes.RAST.CDS.881.
- CMP-3-deoxy-D-manno-octulosonate + 2,3,2'3'-Tetrakis(beta-hydroxymyristoyl)-D-glucosaminyl-1,6-beta-D-glucosamine 1,4'-bisphosphate <-> H+ + CMP + KDO-lipid IV(A) in the cytosol. CMP 3 deoxy D manno oct 2 ulosonate lipid IVA 3 deoxy D manno oct 2 ulosonate transferase (EC 2.4.99.12), encoded by Lelliottia_amnigena_S32_bc32__testmultiplegenomes.RAST.CDS.2461.
- CMP-3-deoxy-D-manno-octulosonate + KDO-lipid IV(A) <-> H+ + CMP + KDO(2)-lipid IV(A) in the cytosol. CMP 3 deoxy D manno oct 2 ulosonate KDO lipid IVA 3 deoxy D manno oct 2 ulosonate transferase (EC 2.4.99.13), encoded by Lelliottia_amnigena_S32_bc32__testmultiplegenomes.RAST.CDS.2461.
- KDO(2)-lipid IV(A) + Dodecanoyl-ACP (n-C12:0ACP) -> ACP + KDO(2)-lipid IV(A) with laurate in the cytosol. R05146 (EC 2.3.1.-, 2.3.1.241), encoded by Lelliottia_amnigena_S32_bc32__testmultiplegenomes.RAST.CDS.712.
- Myristoyl-ACP (n-C14:0ACP) + KDO(2)-lipid IV(A) with laurate -> ACP + KDO(2)-lipid (A) in the cytosol. R05075 (EC 2.3.1.-), encoded by Lelliottia_amnigena_S32_bc32__testmultiplegenomes.RAST.CDS.5086.
- Sedoheptulose 7-phosphate <-> D-Glycero-D-manno-heptose 7-phosphate in the cytosol. D glycero beta D manno heptose 7 phosphate aldose ketose isomerase (EC 5.3.1.28), encoded by Lelliottia_amnigena_S32_bc32__testmultiplegenomes.RAST.CDS.1605 or Lelliottia_amnigena_S32_bc32__testmultiplegenomes.RAST.CDS.1604.
- ATP + D-Glycero-D-manno-heptose 7-phosphate -> H+ + ADP + D-Glycero-D-manno-heptose 1,7-bisphosphate in the cytosol. ATP D glycero beta D manno heptose 7 phosphate 1 phosphotransferase (EC 2.7.1.167), encoded by (Lelliottia_amnigena_S32_bc32__testmultiplegenomes.RAST.CDS.3535 or Lelliottia_amnigena_S32_bc32__testmultiplegenomes.RAST.CDS.3536) or (Lelliottia_amnigena_S32_bc32__testmultiplegenomes.RAST.CDS.3536 or Lelliottia_amnigena_S32_bc32__testmultiplegenomes.RAST.CDS.3535).
- H2O + D-Glycero-D-manno-heptose 1,7-bisphosphate -> Phosphate + D-Glycero-D-manno-heptose 1-phosphate in the cytosol. D glycero beta D manno heptose 1 7 bisphosphate 7 phosphohydrolase (EC 3.1.3.82), encoded by Lelliottia_amnigena_S32_bc32__testmultiplegenomes.RAST.CDS.1629.
- ATP + D-Glycero-D-manno-heptose 1-phosphate -> Diphosphate + ADP-D-glycero-D-manno-heptose in the cytosol. ATP D glycero beta D manno heptose 1 phosphate adenylyltransferase (EC 2.7.7.70), encoded by (Lelliottia_amnigena_S32_bc32__testmultiplegenomes.RAST.CDS.3535 or Lelliottia_amnigena_S32_bc32__testmultiplegenomes.RAST.CDS.3536) or (Lelliottia_amnigena_S32_bc32__testmultiplegenomes.RAST.CDS.3535 or Lelliottia_amnigena_S32_bc32__testmultiplegenomes.RAST.CDS.3536).
- ADP-D-glycero-D-manno-heptose <-> ADP-L-glycero-D-manno-heptose in the cytosol. ADP D glycero D manno heptose 6 epimerase (EC 5.1.3.20), encoded by Lelliottia_amnigena_S32_bc32__testmultiplegenomes.RAST.CDS.2449.
- H+ + UDP-N-acetyl-D-glucosamine + (R)-3-Hydroxytetradecanoyl-[acyl-carrier protein] -> UDP-3-O-(3-hydroxytetradecanoyl)-N-acetylglucosamine + ACP in the cytosol. 3 Hydroxytetradecanoly acyl carrier protein UDP N acetyl glucosamine 3 O 3 hydroxytetradecanoyltransferase (EC 2.3.1.129), encoded by Lelliottia_amnigena_S32_bc32__testmultiplegenomes.RAST.CDS.1653 or Lelliottia_amnigena_S32_bc32__testmultiplegenomes.RAST.CDS.654.
- H2O + UDP-3-O-(3-hydroxytetradecanoyl)-N-acetylglucosamine <-> Acetate + UDP-3-O-(3-hydroxytetradecanoyl)-D-glucosamine in the cytosol. UDP 3 O 3R 3 hydroxymyristoyl N acetylglucosamine amidohydrolase (EC 3.5.1.108), encoded by Lelliottia_amnigena_S32_bc32__testmultiplegenomes.RAST.CDS.1762.
- UDP-3-O-(3-hydroxytetradecanoyl)-D-glucosamine + (R)-3-Hydroxytetradecanoyl-[acyl-carrier protein] -> UDP-2,3-bis(3-hydroxytetradecanoyl)glucosamine + ACP in the cytosol. 3R 3 hydroxymyristoyl acyl carrier protein UDP 3 O 3R 3 hydroxymyristoyl alpha D glucosamine N acetyltransferase (EC 2.3.1.191), encoded by Lelliottia_amnigena_S32_bc32__testmultiplegenomes.RAST.CDS.1656 or Lelliottia_amnigena_S32_bc32__testmultiplegenomes.RAST.CDS.1657.
- H2O + UDP-2,3-bis(3-hydroxytetradecanoyl)glucosamine -> 2 H+ + UMP + 2,3-Bis(3-hydroxytetradecanoyl)-beta-D-glucosaminyl 1-phosphate in the cytosol. UDP 2 3 bis3R 3 hydroxymyristoyl alpha D glucosamine 2 3 bis3R 3 hydroxymyristoyl beta D glucosaminyl 1 phosphate phosphohydrolase (EC 3.6.1.54), encoded by Lelliottia_amnigena_S32_bc32__testmultiplegenomes.RAST.CDS.1383 or Lelliottia_amnigena_S32_bc32__testmultiplegenomes.RAST.CDS.1382.
- UDP-2,3-bis(3-hydroxytetradecanoyl)glucosamine + 2,3-Bis(3-hydroxytetradecanoyl)-beta-D-glucosaminyl 1-phosphate <-> UDP + Lipid A Disaccharide in the cytosol. UDP 2 3 bis3 hydroxytetradecanoylglucosamine 2 3 bis 3 hydroxytetradecanoyl alpha D glucosaminyl 1 phosphate 2 3 bis3 hydroxytetradecanoyl glucosaminyltransferase (EC 2.4.1.182), encoded by Lelliottia_amnigena_S32_bc32__testmultiplegenomes.RAST.CDS.1652.
- ATP + Lipid A Disaccharide -> H+ + ADP + 2,3,2'3'-Tetrakis(beta-hydroxymyristoyl)-D-glucosaminyl-1,6-beta-D-glucosamine 1,4'-bisphosphate in the cytosol. ATP 2 3 2 3 tetrakis3 hydroxytetradecanoyl D glucosaminyl beta D 1 6 glucosaminyl alpha phosphate 4 O phosphotransferase (EC 2.7.1.130), encoded by Lelliottia_amnigena_S32_bc32__testmultiplegenomes.RAST.CDS.886.
- Sedoheptulose 7-phosphate <-> (5R)-5-[(1R)-1-hydroxy-2-(phosphonatooxy)ethyl]-alpha-D-lyxopyranose in the cytosol. D glycero alpha D manno heptose 7 phosphate aldose ketose isomerase (EC 5.3.1.28), encoded by Lelliottia_amnigena_S32_bc32__testmultiplegenomes.RAST.CDS.1604 or Lelliottia_amnigena_S32_bc32__testmultiplegenomes.RAST.CDS.1605.

Subsystem: Lipopolysaccharide biosynthesis